Organism: Sordaria macrospora k-hell. Proteins placed by automatic annotation (unreviewed entries).

Other members. Genes: SMAC_05822 (F7VTC2), SMAC_03792 (F7VZY6)

Pathway: protein neddylation (protein modification) in Sordaria macrospora k-hell.
